XMP biosynthesis via salvage pathway in Paracoccus aminophilus JCM 7686

Class: Purine metabolism. Proteins placed by automatic annotation (unreviewed entries).

Sub-pathway: XMP from xanthine
Step 1 of 1: xanthine phosphoribosyltransferase (EC 2.4.2.22); hypoxanthine phosphoribosyltransferase (EC 2.4.2.8). Genes: gpt (JCM7686_0765, S5XKY3)
  XMP + diphosphate = xanthine + 5-phospho-alpha-D-ribose 1-diphosphate [RHEA:10800]
  GMP + diphosphate = guanine + 5-phospho-alpha-D-ribose 1-diphosphate [RHEA:25424]
  IMP + diphosphate = hypoxanthine + 5-phospho-alpha-D-ribose 1-diphosphate [RHEA:17973]
